Organism: Davidia involucrata
Source: MapMan bin assignment (PLAZA 5.0)

Genes assigned to this bin (2):
- Dinv30813
- Dinv40336

MapMan bin: Protein homeostasis > ubiquitin-proteasome system > 26S proteasome > 19S regulatory particle > ATPase components > regulatory component RPT5
Identifier: 19.2.5.2.1.5
Parent bin: Protein homeostasis > ubiquitin-proteasome system > 26S proteasome > 19S regulatory particle > ATPase components
